2666100.4 (emmamglass/Bacterial_Pathogens_GENRE_Database): Aminoacyl-tRNA biosynthesis
Organism: Neisseria brasiliensis
22 reactions and 27 genes.
The model file names no subsystems; reactions are grouped by the subsystem or pathway that their identifiers have in BiGG, VMH, KEGG or MetaCyc, so a group may be only a fragment of its pathway.
Gene identifiers with a prefix, such as nbl:GJV52_05780, appear to be sequence matches in KEGG and can belong to other species.

1. L-Methionine:tRNAMet ligase (AMP-forming) (rxn30165_c), EC 6.1.1.10
   L-Methionine + tRNA(Met) + ATP ⇌ L-Methionyl-tRNA + PPi + AMP + H+  (cytosol)
   Genes: nbl:GJV52_05780

2. L-Methionine:tRNAMet ligase (AMP-forming) (rxn06443_c), EC 6.1.1.10
   tRNA(Met) + ATP + L-Methionine ⇌ L-Methionyl-tRNA + PPi + AMP + H+  (cytosol)

3. L-Valine:tRNAVal ligase (AMP-forming) (rxn35534_c), EC 6.1.1.9
   tRNA(Val) + ATP + L-Valine ⇌ L-Valyl-tRNA(Val) + PPi + AMP + H+  (cytosol)
   Genes: nbl:GJV52_04555

4. L-Leucine:tRNA(Leu) ligase (AMP-forming) (rxn30168_c), EC 6.1.1.4
   L-Leucine + tRNA(Leu) + ATP ⇌ L-Leucyl-tRNA + PPi + AMP + H+  (cytosol)
   Genes: nbl:GJV52_07040

5. L-Cysteine:tRNA(Cys) ligase (AMP-forming) (rxn06435_c), EC 6.1.1.16
   tRNA(Cys) + ATP + L-Cysteine ⇌ L-Cysteinyl-tRNA(Cys) + PPi + AMP + H+  (cytosol)
   Genes: nbl:GJV52_06720 or gdi:GDI2199

6. L-Tyrosine:tRNA(Tyr) ligase (AMP-forming) (rxn30167_c), EC 6.1.1.1
   L-Tyrosine + tRNA(Tyr) + ATP ⇌ L-Tyrosyl-tRNA(Tyr) + PPi + AMP + H+  (cytosol)
   Genes: nbl:GJV52_07605 or mbc:MYB_02065

7. Aspartyl-tRNA synthetase (rxn30161_c), EC 6.1.1.12, 6.1.1.23
   tRNA(Asp) + ATP + L-Aspartate ⇌ L-Aspartyl-tRNA(Asp) + PPi + AMP + H+  (cytosol)
   Genes: nbl:GJV52_02625

8. Glycine:tRNA(Gly) ligase (AMP-forming) (rxn35213_c), EC 6.1.1.14
   tRNA(Gly) + ATP + Glycine ⇌ Glycyl-tRNA(Gly) + PPi + AMP + H+  (cytosol)
   Genes: nbl:GJV52_07305 or nbl:GJV52_07315

9. L-Phenylalanine:tRNA(Ala) ligase (AMP-forming) (rxn30163_c), EC 6.1.1.20
   tRNA(Phe) + ATP + L-Phenylalanine ⇌ L-Phenylalanyl-tRNA(Phe) + PPi + AMP + H+  (cytosol)
   Genes: nbl:GJV52_01700 or nbl:GJV52_01705

10. L-Serine:tRNA(Ser) ligase (AMP-forming) (rxn06446_c), EC 6.1.1.11
   tRNA(Ser) + ATP + L-Serine ⇌ L-Seryl-tRNA(Ser) + PPi + AMP + 2 H+  (cytosol)
   Genes: nbl:GJV52_08715

11. L-Lysine:tRNALys ligase (AMP-forming) (rxn30164_c), EC 6.1.1.6
   tRNA(Lys) + ATP + L-Lysine ⇌ L-Lysyl-tRNA + PPi + AMP  (cytosol)
   Genes: nbl:GJV52_04900

12. Histidyl-tRNA synthetase (rxn30394_c), EC 6.1.1.21
   tRNA(His) + ATP + L-Histidine ⇌ L-Histidyl-tRNA(His) + PPi + AMP + H+  (cytosol)
   Genes: nbl:GJV52_10620

13. Alanine---Trna Ligase (rxn34556_c), EC 6.1.1.7
   tRNA(Ala) + ATP + L-Alanine ⇌ L-Alanyl-tRNA + PPi + AMP + H+  (cytosol)
   Genes: nbl:GJV52_12925

14. Arginyl-tRNA synthetase (rxn30352_c), EC 6.1.1.19
   tRNA(Arg) + ATP + L-Arginine ⇌ L-Arginyl-tRNA + PPi + AMP + H+  (cytosol)
   Genes: nbl:GJV52_11160

15. L-Proline:tRNA(Pro) ligase (AMP-forming) (rxn06445_c), EC 6.1.1.15
   tRNA(Pro) + ATP + L-Proline ⇌ L-Prolyl-tRNA(Pro) + PPi + AMP + 2 H+  (cytosol)
   Genes: arh:AHiyo8_14170 or nbl:GJV52_10915

16. Isoleucyl-tRNA synthetase (rxn30401_c), EC 6.1.1.5
   tRNA(Ile) + ATP + L-Isoleucine ⇌ L-Isoleucyl-tRNA(Ile) + PPi + AMP + H+  (cytosol)
   Genes: gxl:H845_2502 or nbl:GJV52_03330

17. L-Threonine:tRNA(Thr) ligase (AMP-forming) (rxn30166_c), EC 6.1.1.3
   tRNA(Thr) + ATP + L-Threonine ⇌ L-Threonyl-tRNA(Thr) + PPi + AMP + 2 H+  (cytosol)
   Genes: nbl:GJV52_01725

18. L-Tryptophan -tRNA(Trp) ligase (AMP-forming) (rxn30443_c), EC 6.1.1.2
   tRNA(Trp) + ATP + L-Tryptophan ⇌ L-Tryptophanyl-tRNA(Trp) + PPi + AMP + H+  (cytosol)
   Genes: nbl:GJV52_10300

19. L-Asparagine:tRNA(Asn) ligase (AMP-forming) (rxn06434_c), EC 6.1.1.22
   tRNA(Asn) + ATP + L-Asparagine ⇌ Asn-tRNA(Asn) + PPi + AMP + H+  (cytosol)

20. Asp-tRNA(Asn):L-glutamine amido-ligase (ADP-forming) (rxn11595_c), EC 6.3.5.6
   Asn-tRNA(Asn) + ADP + Phosphate + L-Glutamate + 2 H+ ⇌ Asp-tRNA(Asn) + H2O + ATP + L-Glutamine  (cytosol)
   Genes: nbl:GJV52_10490 or nbl:GJV52_10505 or nbl:GJV52_10500

21. Glu-Trna(Gln):L-Glutamine Amido-Ligase(Adp-Forming) (rxn10534_c), EC 6.3.5.7
   Glu-tRNA(Gln) + H2O + ATP + L-Glutamine ⇌ Gln-tRNA(Gln) + ADP + Phosphate + L-Glutamate + H+  (cytosol)
   Genes: nbl:GJV52_10490 or nbl:GJV52_10505 or nbl:GJV52_10500

22. L-Glutamine:tRNA(Gln) ligase (AMP-forming) (rxn06437_c), EC 6.1.1.18
   tRNA(Gln) + ATP + L-Glutamine ⇌ Gln-tRNA(Gln) + PPi + AMP + H+  (cytosol)
   Genes: nbl:GJV52_01915

Genes: nbl:GJV52_05780, nbl:GJV52_04555, nbl:GJV52_07040, nbl:GJV52_06720, gdi:GDI2199, nbl:GJV52_07605, mbc:MYB_02065, nbl:GJV52_02625, nbl:GJV52_07305, nbl:GJV52_07315, nbl:GJV52_10490, nbl:GJV52_10505, nbl:GJV52_10500, nbl:GJV52_01915, nbl:GJV52_01700, nbl:GJV52_01705, nbl:GJV52_08715, nbl:GJV52_04900, nbl:GJV52_10620, nbl:GJV52_12925, nbl:GJV52_11160, arh:AHiyo8_14170, nbl:GJV52_10915, gxl:H845_2502, nbl:GJV52_03330, nbl:GJV52_01725, nbl:GJV52_10300